Organism: Bison bison bison. Proteins placed by automatic annotation (unreviewed entries).

Sub-pathway: L-cysteine from L-homocysteine and L-serine
Step 1 of 2: cystathionine beta-synthase (EC 4.2.1.22). Genes: CBS (A0A6P3GNX7)
  L-homocysteine + L-serine = L,L-cystathionine + H2O [RHEA:10112]
Step 2 of 2: cystathionine gamma-lyase (EC 4.4.1.1); homocysteine desulfhydrase (EC 4.4.1.2). Genes: CTH (A0A6P3HWX3)
  L,L-cystathionine + H2O = 2-oxobutanoate + L-cysteine + NH4(+) [RHEA:14005]
  L-homocysteine + H2O = 2-oxobutanoate + hydrogen sulfide + NH4(+) + H(+) [RHEA:14501]
  L-homoserine = 2-oxobutanoate + NH4(+) [RHEA:24923]
  L-cysteine + H2O = hydrogen sulfide + pyruvate + NH4(+) + H(+) [RHEA:24931]
  L-selenocystathionine + H2O = L-selenocysteine + 2-oxobutanoate + NH4(+) [RHEA:31151]

Pathway: L-cysteine biosynthesis (amino-acid biosynthesis) in Bison bison bison.
